Organism: Bacteroides coprosuis DSM 18011. Proteins placed by automatic annotation (unreviewed entries).

Sub-pathway: D-glyceraldehyde 3-phosphate and beta-D-fructose 6-phosphate from D-ribose 5-phosphate and D-xylulose 5-phosphate (non-oxidative stage)
Step 2 of 3: transaldolase (EC 2.2.1.2). Genes: tal (Bcop_1318, F3ZNU1)
  D-sedoheptulose 7-phosphate + D-glyceraldehyde 3-phosphate = D-erythrose 4-phosphate + beta-D-fructose 6-phosphate [RHEA:17053]

Sub-pathway: D-ribulose 5-phosphate from D-glucose 6-phosphate (oxidative stage)
Step 1 of 3: glucose-6-phosphate dehydrogenase (NADP(+)) (EC 1.1.1.49); glucose-6-phosphate dehydrogenase [NAD(P)(+)] (EC 1.1.1.363). Genes: zwf (Bcop_2233, F3ZUE8)
  D-glucose 6-phosphate + NADP(+) = 6-phospho-D-glucono-1,5-lactone + NADPH + H(+) [RHEA:15841]
Step 2 of 3: 6-phosphogluconolactonase (EC 3.1.1.31). Genes: pgl (Bcop_2232, F3ZUE7)
  6-phospho-D-glucono-1,5-lactone + H2O = 6-phospho-D-gluconate + H(+) [RHEA:12556]
Step 3 of 3: phosphogluconate dehydrogenase (NADP(+)-dependent, decarboxylating) (EC 1.1.1.44). Genes: Bcop_2234 (F3ZUE9)
  6-phospho-D-gluconate + NADP(+) = D-ribulose 5-phosphate + CO2 + NADPH [RHEA:10116]

Pathway: pentose phosphate pathway (carbohydrate degradation) in Bacteroides coprosuis DSM 18011.
